# Inflammatory mediator regulation of TRP channels - Microcebus murinus (gray mouse lemur)
KEGG pathway mmur04750
Organism: Microcebus murinus (gray mouse lemur) (Eukaryotes > Animals > Mammals > Primates)
Derived from the reference map by orthology, which does not show that the pathway is active here.
Class: Organismal Systems > Sensory system

The TRP channels that exhibit a unique response to temperature have been given the name thermo-TRPs. Among all thermo- TRP channels, TRPV1-4, TRPM8, and TRPA1 are expressed in subsets of nociceptive dorsal root ganglion (DRG) neuron cell bodies including their peripheral and central projections. These channels can be modulated indirectly by inflammatory mediators such as PGE2, bradykinin, ATP, NGF, and proinflammatory cytokines that are generated during tissue injury. While the noxious heat receptor TRPV1 is sensitized (that is, their excitability can be increased) by post-translational modifications upon activation of G-protein coupled receptors (GPCRs) or tyrosine kinase receptors, the receptors for inflammatory mediators, the same action appears to mainly desensitize TRPM8, the main somatic innocuous cold sensor. This aforementioned sensitization could allow the receptor to become active at body temperature, so it not only contributes toward thermal hypersensitivity but also is possibly a substrate for ongoing persistent pain.

Interactions and regulation (reference wiring, genes placed by orthology)
- Key: -> activation, -| inhibition, => induced expression, =| repressed expression, --- binding, -+- dissociation, ..> indirect effect, -/- lost interaction, ... state change.
- Prostaglandin E2 -> PTGER2/PTGER4
- PTGER2/PTGER4 -> GNAS/105874520 [GNAS]
- GNAS/105874520 [GNAS] -> ADCY1 group (ADCY1, ADCY2, ADCY3, ADCY4, ADCY5, ADCY6, ADCY7, ADCY8, ADCY9)
- ADCY1 group -> 3',5'-Cyclic AMP
- 3',5'-Cyclic AMP -> PRKACB/PRKACA
- PRKACB/PRKACA -> TRPV1 (phosphorylation)
- PRKACB/PRKACA -> TRPV4 (indirect effect)
- PRKACB/PRKACA -| TRPM8 (indirect effect)
- Serotonin -> HTR2B/HTR2C/HTR2A
- HTR2B/HTR2C/HTR2A -> GNAQ
- GNAQ -> PLA2G4A group (PLA2G4A, PLA2G4B, PLA2G4E, PLA2G4F, PLA2G4D, PLA2G6); PLCB1 group (PLCB1, PLCB2, PLCB3, PLCB4)
- PLA2G4A group -> Arachidonate
- PLCB1 group -> D-myo-Inositol 1,4,5-trisphosphate; Diacylglycerol
- D-myo-Inositol 1,4,5-trisphosphate -> ITPR1/ITPR2/ITPR3
- Diacylglycerol -> PRKCE
- PRKCE -> PPP1CA group (PPP1CA, PPP1CC, PPP1CB, 105856600 [PPP1C], 105868044 [PPP1C]); TRPV1
- PRKCE -> 105869731 [TRPA1] (phosphorylation)
- PPP1CA group -| TRPM8 (dephosphorylation)
- KNG1 -> BDKRB1/BDKRB2
- BDKRB1/BDKRB2 -> GNAQ
- PLA2G4A group -> Arachidonate/(5Z,7E,9E,14Z,17Z)-Icosapentaenoate; Lysophospholipid
- Arachidonate/(5Z,7E,9E,14Z,17Z)-Icosapentaenoate -| TRPM8
- Lysophospholipid -> TRPM8
- 5,6-EET/8,9-EET -> TRPV4
- F2RL1 -> GNAQ
- Diacylglycerol -> PRKCA group (PRKCA, PRKCB, PRKCG, PRKCD, PRKCE, PRKCH, PRKCQ)
- PRKCA group -> TRPV4 (phosphorylation)
- Histamine -> HRH1
- HRH1 -> GNAQ
- ATP -> P2RY2
- P2RY2 -> GNAQ
- Calcium cation -> PRKCE; 105869731 [TRPA1]
- 12(S)-HPETE -> TRPV1
- H+ -> TRPV1; ASIC1 group (ASIC1, ASIC2, ASIC3, ASIC4, ASIC5)
- Calcium cation -> TRPV1; CALM2 group (CALM2, CALM3, CALML4, CALM1, CALML6, 105858210 [CALM], 105870055 [CALM])
- CALM2 group -> CAMK2B group (CAMK2B, CAMK2G, CAMK2D, CAMK2A)
- CAMK2B group -> TRPV1 (phosphorylation)
- Capsaicin -> TRPV1
- 12(S)-HPETE/15(S)-HPETE/5(S)-HETE -> TRPV1
- Phorbol -> TRPV4
- IL1B -> IL1R1/IL1RAP
- IL1R1/IL1RAP -> MAP2K3/MAP2K6 (indirect effect)
- MAP2K3/MAP2K6 -> MAPK13 group (MAPK13, MAPK14, MAPK11, MAPK12, MAPK8, MAPK10, MAPK9)
- MAPK13 group -> TRPV1 (indirect effect)
- Resiniferatoxin -> TRPV1
- N-Arachidonyldopamine -> TRPV1
- Anandamide -> TRPV1
- Ethanol -> TRPV1
- IGF1 -> TRPV2
- (-)-Menthol -> TRPM8
- Icilin -> TRPM8
- 1,8-Cineole -> TRPM8
- Cinnamaldehyde -> 105869731 [TRPA1]
- Allyl isothiocyanate -> 105869731 [TRPA1]
- Allicin -> 105869731 [TRPA1]
- NGF -> NTRK1
- NTRK1 -> PLCG1/PLCG2; PIK3CA group (PIK3CA, PIK3CB, PIK3CD, PIK3R2, PIK3R3, PIK3R1)
- PIK3CA group -> PRKCD
- PRKCD -> SRC
- SRC -> TRPV1 (phosphorylation)
- TRPV1 -> TRPV1 (indirect effect)
- PLCG1/PLCG2 -> Diacylglycerol; D-myo-Inositol 1,4,5-trisphosphate
- PRKCE -> TRPV1 (phosphorylation)
- (+)-Camphor/(-)-Camphor -> TRPV3
- 2-Aminoethyl diphenylborinate -> TRPV3
- Icilin -> 105869731 [TRPA1]

Genes
- ALOX12 (105878109): arachidonate 12-lipoxygenase [K00458; EC 1.13.11.31]
- 105879294: arachidonate 12-lipoxygenase [K00458; EC 1.13.11.31]
- PIK3CA (105855821): phosphatidylinositol 4,5-bisphosphate 3-kinase catalytic subunit alpha isoform isoform X1 [K00922; EC 2.7.1.153]
- PIK3CB (105862660): phosphatidylinositol 4,5-bisphosphate 3-kinase catalytic subunit beta isoform isoform X1 [K00922; EC 2.7.1.153]
- PIK3CD (105886063): phosphatidylinositol 4,5-bisphosphate 3-kinase catalytic subunit delta isoform isoform X1 [K00922; EC 2.7.1.153]
- PLCG1 (105865830): 1-phosphatidylinositol 4,5-bisphosphate phosphodiesterase gamma-1 isoform X1 [K01116; EC 3.1.4.11]
- 105858210: calmodulin-alpha-like [K02183]
- CALM2 (105867016): calmodulin [K02183]
- CALM3 (105869569): calmodulin [K02183]
- 105870055: calmodulin-like [K02183]
- CALML4 (105873434): calmodulin-like protein 4 [K02183]
- CALM1 (105876291): calmodulin [K02183]
- CALML6 (105877681): LOW QUALITY PROTEIN: calmodulin-like protein 6 [K02183]
- NGF (105878704): beta-nerve growth factor isoform X1 [K02582]
- PIK3R2 (105855026): phosphatidylinositol 3-kinase regulatory subunit beta [K02649]
- PIK3R3 (105877483): phosphatidylinositol 3-kinase regulatory subunit gamma isoform X1 [K02649]
- PIK3R1 (105881219): phosphatidylinositol 3-kinase regulatory subunit alpha isoform X1 [K02649]
- PRKCA (105861618): protein kinase C alpha type isoform X1 [K02677; EC 2.7.11.13]
- NTRK1 (105873105): high affinity nerve growth factor receptor isoform X1 [K03176; EC 2.7.10.1]
- KNG1 (105885036): LOW QUALITY PROTEIN: kininogen-1 [K03898]
- BDKRB1 (105885802): B1 bradykinin receptor [K03915]
- BDKRB2 (105885801): B2 bradykinin receptor [K03916]
- HRH1 (105882657): histamine H1 receptor [K04149]
- HTR2B (105862832): 5-hydroxytryptamine receptor 2B isoform X1 [K04157]
- HTR2C (105862930): 5-hydroxytryptamine receptor 2C [K04157]
- HTR2A (105864671): 5-hydroxytryptamine receptor 2A isoform X1 [K04157]
- F2RL1 (105856538): proteinase-activated receptor 2 [K04234]
- PTGER2 (105867692): prostaglandin E2 receptor EP2 subtype isoform X1 [K04259]
- PTGER4 (105878396): prostaglandin E2 receptor EP4 subtype [K04261]
- P2RY2 (105860391): P2Y purinoceptor 2 [K04269]
- PRKACB (105861780): cAMP-dependent protein kinase catalytic subunit beta isoform X2 [K04345; EC 2.7.11.11]
- PRKACA (105867963): cAMP-dependent protein kinase catalytic subunit alpha isoform X1 [K04345; EC 2.7.11.11]
- IL1R1 (105857833): interleukin-1 receptor type 1 [K04386]
- MAP2K3 (105856318): dual specificity mitogen-activated protein kinase kinase 3 [K04432; EC 2.7.12.2]
- MAP2K6 (105861678): dual specificity mitogen-activated protein kinase kinase 6 isoform X1 [K04433; EC 2.7.12.2]
- MAPK8 (105860097): mitogen-activated protein kinase 8 isoform X1 [K04440; EC 2.7.11.24]
- MAPK10 (105864291): mitogen-activated protein kinase 8/9/10 (c-Jun N-terminal kinase) [K04440; EC 2.7.11.24]
- MAPK9 (105865754): mitogen-activated protein kinase 9 isoform X1 [K04440; EC 2.7.11.24]
- MAPK10 (105874790): mitogen-activated protein kinase 10 isoform X1 [K04440; EC 2.7.11.24]
- MAPK13 (105861389): mitogen-activated protein kinase 13 [K04441; EC 2.7.11.24]
- MAPK14 (105861390): mitogen-activated protein kinase 14 isoform X1 [K04441; EC 2.7.11.24]
- MAPK11 (105885016): mitogen-activated protein kinase 11 isoform X1 [K04441; EC 2.7.11.24]
- MAPK12 (105885017): mitogen-activated protein kinase 12 [K04441; EC 2.7.11.24]
- CAMK2B (105858406): calcium/calmodulin-dependent protein kinase type II subunit beta isoform X1 [K04515; EC 2.7.11.17]
- CAMK2G (105868864): calcium/calmodulin-dependent protein kinase type II subunit gamma isoform X1 [K04515; EC 2.7.11.17]
- CAMK2D (105879489): calcium/calmodulin-dependent protein kinase type II subunit delta isoform X2 [K04515; EC 2.7.11.17]
- CAMK2A (105885735): calcium/calmodulin-dependent protein kinase (CaM kinase) II [K04515; EC 2.7.11.17]
- IL1B (105859190): interleukin-1 beta [K04519]
- GNAS (105874518): guanine nucleotide-binding protein G(s) subunit alpha [K04632]
- 105874520: guanine nucleotide-binding protein G(s) subunit alpha [K04632]
- GNAQ (105868697): guanine nucleotide-binding protein G(q) subunit alpha [K04634]
- IL1RAP (105860441): interleukin-1 receptor accessory protein isoform X1 [K04723]
- ASIC2 (105885863): acid-sensing ion channel 2 isoform X1 [K04828]
- ASIC1 (105869826): acid-sensing ion channel 1 [K04829]
- ASIC3 (105883179): acid-sensing ion channel 3 [K04830]
- ASIC4 (105857658): acid-sensing ion channel 4 [K04831]
- ASIC5 (105881744): acid-sensing ion channel 5 [K04832]
- ITPR1 (105869384): LOW QUALITY PROTEIN: inositol 1,4,5-trisphosphate receptor type 1 [K04958]
- ITPR2 (105857276): inositol 1,4,5-trisphosphate receptor type 2 isoform X1 [K04959]
- ITPR3 (105861402): inositol 1,4,5-trisphosphate receptor type 3 [K04960]
- TRPV2 (105861943): transient receptor potential cation channel subfamily V member 2 [K04971]
- TRPV3 (105879231): transient receptor potential cation channel subfamily V member 3 [K04972]
- TRPV4 (105866954): transient receptor potential cation channel subfamily V member 4 isoform X1 [K04973]
- TRPM8 (105871970): transient receptor potential cation channel subfamily M member 8 [K04983]
- 105869731: transient receptor potential cation channel subfamily A member 1-like [K04984]
- TRPV1 (105879225): transient receptor potential cation channel subfamily V member 1 [K05222]
- IGF1 (105875567): insulin-like growth factor I isoform X1 [K05459]
- SRC (105866030): proto-oncogene tyrosine-protein kinase Src isoform X1 [K05704; EC 2.7.10.2]
- PLCB1 (105861219): 1-phosphatidylinositol 4,5-bisphosphate phosphodiesterase beta-1 [K05858; EC 3.1.4.11]
- PLCB2 (105872433): 1-phosphatidylinositol 4,5-bisphosphate phosphodiesterase beta-2 isoform X1 [K05858; EC 3.1.4.11]
- PLCB3 (105878468): 1-phosphatidylinositol 4,5-bisphosphate phosphodiesterase beta-3 [K05858; EC 3.1.4.11]
- PLCB4 (105880040): 1-phosphatidylinositol 4,5-bisphosphate phosphodiesterase beta-4 [K05858; EC 3.1.4.11]
- PLCG2 (105859475): 1-phosphatidylinositol 4,5-bisphosphate phosphodiesterase gamma-2 [K05859; EC 3.1.4.11]
- PRKCD (105875067): protein kinase C delta type isoform X1 [K06068; EC 2.7.11.13]
- 105856600: serine\/threonine-protein phosphatase PP1-gamma catalytic subunit [K06269; EC 3.1.3.16]
- PPP1CA (105867474): serine/threonine-protein phosphatase PP1-alpha catalytic subunit [K06269; EC 3.1.3.16]
- 105868044: serine\/threonine-protein phosphatase PP1-gamma catalytic subunit B-like [K06269; EC 3.1.3.16]
- PPP1CC (105880930): LOW QUALITY PROTEIN: serine/threonine-protein phosphatase PP1-gamma catalytic subunit [K06269; EC 3.1.3.16]
- PPP1CB (105884438): serine/threonine-protein phosphatase PP1-beta catalytic subunit [K06269; EC 3.1.3.16]
- CYP2C76 (105872488): cytochrome P450 family 2 subfamily C [K07413; EC 1.14.14.1]
- CYP2C23 (105873460): cytochrome P450 family 2 subfamily C [K07413; EC 1.14.14.1]
- CYP2J90P (105882596): LOW QUALITY PROTEIN: cytochrome P450 2J2-like [K07418; EC 1.14.14.1, 1.14.14.73, 1.14.14.74, 1.14.14.75]
- ADCY1 (105870668): LOW QUALITY PROTEIN: adenylate cyclase type 1 [K08041; EC 4.6.1.1]
- ADCY2 (105859934): adenylate cyclase type 2 [K08042; EC 4.6.1.1]
- ADCY3 (105884349): adenylate cyclase type 3 [K08043; EC 4.6.1.1]
- ADCY4 (105866617): adenylate cyclase type 4 isoform X1 [K08044; EC 4.6.1.1]
- ADCY5 (105879870): LOW QUALITY PROTEIN: adenylate cyclase type 5 [K08045; EC 4.6.1.1]
- ADCY6 (105867497): adenylate cyclase type 6 isoform X1 [K08046; EC 4.6.1.1]
- ADCY7 (105884745): adenylate cyclase type 7 isoform X1 [K08047; EC 4.6.1.1]
- ADCY8 (105882731): adenylate cyclase type 8 isoform X1 [K08048; EC 4.6.1.1]
- ADCY9 (105859653): adenylate cyclase type 9 isoform X2 [K08049; EC 4.6.1.1]
- PLA2G4A (105855508): cytosolic phospholipase A2 [K16342; EC 3.1.1.4]
- PLA2G4B (105872489): cytosolic phospholipase A2 beta [K16342; EC 3.1.1.4]
- PLA2G4E (105872491): cytosolic phospholipase A2 epsilon isoform X1 [K16342; EC 3.1.1.4]
- PLA2G4F (105872495): cytosolic phospholipase A2 zeta [K16342; EC 3.1.1.4]
- PLA2G4D (105872576): cytosolic phospholipase A2 delta [K16342; EC 3.1.1.4]
- PLA2G6 (105858610): 85/88 kDa calcium-independent phospholipase A2 isoform X1 [K16343; EC 3.1.1.4]
- PRKCE (105866526): protein kinase C epsilon type isoform X1 [K18050; EC 2.7.11.13]
- PRKCH (105878317): novel protein kinase C eta type [K18051; EC 2.7.11.13]
- PRKCQ (105858204): protein kinase C theta type [K18052; EC 2.7.11.13]
- PRKCB (105879718): protein kinase C beta type isoform X1 [K19662; EC 2.7.11.13]
- PRKCG (105874723): protein kinase C gamma type [K19663; EC 2.7.11.13]
